Pathway: Terpenoid backbone biosynthesis - Phodopus roborovskii (desert hamster)
KEGG pathway prob00900
Organism: Phodopus roborovskii (desert hamster) (Eukaryotes > Animals > Mammals > Rodents)
Projected from a reference pathway through KEGG orthologs, so not all of it need apply to this organism.
Class: Metabolism > Metabolism of terpenoids and polyketides

C5 isoprenoid biosynthesis, mevalonate pathway (module M00095, complete in this genome):
Step 1: Acetyl-CoA <=> Acetoacetyl-CoA. 2 Acetyl-CoA <=> CoA + Acetoacetyl-CoA (R00238, EC 2.3.1.9). Catalysed by acetyl-CoA C-acetyltransferase: Acat1 (127231748), 127237731, 127237732.
Step 2: Acetoacetyl-CoA + Acetyl-CoA => (S)-3-Hydroxy-3-methylglutaryl-CoA. (S)-3-Hydroxy-3-methylglutaryl-CoA + CoA <=> Acetyl-CoA + H2O + Acetoacetyl-CoA (R01978, EC 2.3.3.10). Catalysed by hydroxymethylglutaryl-CoA synthase: Hmgcs1 (127221181), Hmgcs2 (127232732).
Step 3: (S)-3-Hydroxy-3-methylglutaryl-CoA => (R)-Mevalonate. (R)-Mevalonate + CoA + 2 NADP+ <=> (S)-3-Hydroxy-3-methylglutaryl-CoA + 2 NADPH + 2 H+ (R02082, EC 1.1.1.34). Catalysed by hydroxymethylglutaryl-CoA reductase (NADPH): Hmgcr (127221099).
Step 4: (R)-Mevalonate => (R)-5-Phosphomevalonate. ATP + (R)-Mevalonate <=> ADP + (R)-5-Phosphomevalonate (R02245, EC 2.7.1.36). Catalysed by mevalonate kinase: Mvk (127215962).
Step 5: (R)-5-Phosphomevalonate => (R)-5-Diphosphomevalonate. ATP + (R)-5-Phosphomevalonate <=> ADP + (R)-5-Diphosphomevalonate (R03245, EC 2.7.4.2). Catalysed by phosphomevalonate kinase: Pmvk (127232759).
Step 6: (R)-5-Diphosphomevalonate => Isopentenyl diphosphate. ATP + (R)-5-Diphosphomevalonate <=> ADP + Orthophosphate + Isopentenyl diphosphate + CO2 (R01121, EC 4.1.1.33). Catalysed by diphosphomevalonate decarboxylase: Mvd (127234460).
Step 7: Isopentenyl diphosphate <=> Dimethylallyl diphosphate (R01123, EC 5.3.3.2). Catalysed by isopentenyl-diphosphate Delta-isomerase: Idi1 (127229788), 127229950.

C10-C20 isoprenoid biosynthesis, non-plant eukaryotes (module M00367, complete in this genome):
Step 1: Dimethylallyl diphosphate + Isopentenyl diphosphate => Geranyl diphosphate. Dimethylallyl diphosphate + Isopentenyl diphosphate <=> Diphosphate + Geranyl diphosphate (R01658, EC 2.5.1.1). Catalysed by farnesyl diphosphate synthase: Fdps (127232702); geranylgeranyl diphosphate synthase, type III: Ggps1 (127229760).
Step 2: Geranyl diphosphate + Isopentenyl diphosphate => trans,trans-Farnesyl diphosphate. Geranyl diphosphate + Isopentenyl diphosphate <=> Diphosphate + trans,trans-Farnesyl diphosphate (R02003, EC 2.5.1.10). Catalysed by farnesyl diphosphate synthase: Fdps; geranylgeranyl diphosphate synthase, type III: Ggps1.
Step 3: trans,trans-Farnesyl diphosphate + Isopentenyl diphosphate => Geranylgeranyl diphosphate. trans,trans-Farnesyl diphosphate + Isopentenyl diphosphate <=> Diphosphate + Geranylgeranyl diphosphate (R02061, EC 2.5.1.29). Catalysed by geranylgeranyl diphosphate synthase, type III: Ggps1.

Further reactions:
  trans,trans-Farnesyl diphosphate => ditrans,polycis-Polyprenyl diphosphate. trans,trans-Farnesyl diphosphate + n Isopentenyl diphosphate <=> ditrans,polycis-Polyprenyl diphosphate + n Diphosphate (R05556, EC 2.5.1.87). Catalysed by ditrans,polycis-polyprenyl diphosphate synthase: Dhdds (127213192); dehydrodolichyl diphosphate syntase complex subunit NUS1: Nus1 (127215124), 127230052.
  trans,trans-Farnesyl diphosphate => all-trans-Decaprenyl diphosphate. trans,trans-Farnesyl diphosphate + 7 Isopentenyl diphosphate <=> all-trans-Decaprenyl diphosphate + 7 Diphosphate (R09249, EC 2.5.1.91). Catalysed by decaprenyl-diphosphate synthase subunit 1: Pdss1 (127237439); decaprenyl-diphosphate synthase subunit 2: Pdss2 (127215183).
  trans,trans-Farnesyl diphosphate => S-Farnesyl protein. trans,trans-Farnesyl diphosphate + Protein-cysteine <=> S-Farnesyl protein + Diphosphate (R09844, EC 2.5.1.58). Catalysed by protein farnesyltransferase subunit beta: Fntb (127230714); protein farnesyltransferase/geranylgeranyltransferase type-1 subunit alpha: Fnta (127220368).
  S-Farnesyl protein => Protein C-terminal S-farnesyl-L-cysteine. S-Farnesyl protein + H2O <=> Protein C-terminal S-farnesyl-L-cysteine + Peptide (R09845, EC 3.4.24.84). Catalysed by STE24 endopeptidase: Zmpste24 (127225290); intramembrane prenyl-peptidase: Rce1 (127228653).
  Protein C-terminal S-farnesyl-L-cysteine => Protein C-terminal S-farnesyl-L-cysteine methyl ester. S-Adenosyl-L-methionine + Protein C-terminal S-farnesyl-L-cysteine <=> S-Adenosyl-L-homocysteine + Protein C-terminal S-farnesyl-L-cysteine methyl ester (R04496, EC 2.1.1.100). Catalysed by protein-S-isoprenylcysteine O-methyltransferase: Icmt (127213504).
  Farnesylcysteine => 2-trans,6-trans-Farnesal. Farnesylcysteine + Oxygen + H2O <=> 2-trans,6-trans-Farnesal + L-Cysteine + Hydrogen peroxide (R09562, EC 1.8.3.5, 1.8.3.6). Catalysed by prenylcysteine oxidase / farnesylcysteine lyase: Pcyox1 (127214731), Pcyox1l (127234069).

Modules complete in this genome:
  C10-C20 isoprenoid biosynthesis, non-plant eukaryotes (M00367)
  C5 isoprenoid biosynthesis, mevalonate pathway (M00095)
